Isopentenyl diphosphate biosynthesis via mevalonate pathway in Methanobacterium formicicum DSM 3637

Class: Isoprenoid biosynthesis. Proteins placed by automatic annotation (unreviewed entries).

Sub-pathway: isopentenyl diphosphate from (R)-mevalonate
Step 1 of 3: mevalonate kinase (EC 2.7.1.36). Genes: mvk (A994_05476, K2QD27)
  (R)-mevalonate + ATP = (R)-5-phosphomevalonate + ADP + H(+) [RHEA:17065]
